Organism: Xenopus tropicalis

Ligands in cell-cell communication lists:
1. dchs1: listed by ConnectomeDB2025; inferred from the human pair; PMID 28826487

Receptor: fat4